L-methionine biosynthesis via de novo pathway in Dyadobacter sediminis

Class: Amino-acid biosynthesis. Proteins placed by automatic annotation (unreviewed entries).

Sub-pathway: L-homocysteine from O-succinyl-L-homoserine
Step 1 of 1. Genes: metZ (FEM55_10350, A0A5R9KER4)
  O-succinyl-L-homoserine + hydrogen sulfide = L-homocysteine + succinate [RHEA:27826]

Sub-pathway: L-homoserine from L-aspartate
Step 1 of 3: aspartate kinase (EC 2.7.2.4). Genes: FEM55_24100 (A0A5R9K692)
  L-aspartate + ATP = 4-phospho-L-aspartate + ADP [RHEA:23776]
Step 1 of 3: aspartate kinase (EC 2.7.2.4); homoserine dehydrogenase (EC 1.1.1.3). Genes: thrA (FEM55_07885, A0A5R9KDE0)
  L-aspartate + ATP = 4-phospho-L-aspartate + ADP [RHEA:23776]
  L-homoserine + NAD(+) = L-aspartate 4-semialdehyde + NADH + H(+) [RHEA:15757]
  L-homoserine + NADP(+) = L-aspartate 4-semialdehyde + NADPH + H(+) [RHEA:15761]
Step 2 of 3: aspartate-semialdehyde dehydrogenase (EC 1.2.1.11). Genes: asd (FEM55_21290, A0A5R9K834)
  L-aspartate 4-semialdehyde + phosphate + NADP(+) = 4-phospho-L-aspartate + NADPH + H(+) [RHEA:24284]

Sub-pathway: L-methionine from L-homocysteine (MetE route)
Step 1 of 1: 5-methyltetrahydropteroyltriglutamate--homocysteine S-methyltransferase (EC 2.1.1.14). Genes: metE (FEM55_09455, A0A5R9KE79)
  5-methyltetrahydropteroyltri-L-glutamate + L-homocysteine = tetrahydropteroyltri-L-glutamate + L-methionine [RHEA:21196]

Sub-pathway: L-methionine from L-homocysteine (MetH route)
Step 1 of 1: methionine synthase (EC 2.1.1.13). Genes: metH (FEM55_09510, A0A5R9KE91)
  (6S)-5-methyl-5,6,7,8-tetrahydrofolate + L-homocysteine = (6S)-5,6,7,8-tetrahydrofolate + L-methionine [RHEA:11172]

Sub-pathway: O-acetyl-L-homoserine from L-homoserine
Step 1 of 1: homoserine O-acetyltransferase (EC 2.3.1.31). Genes: metX (FEM55_10120, A0A5R9KFW5)
  L-homoserine + acetyl-CoA = O-acetyl-L-homoserine + CoA [RHEA:13701]
